# Sulfur metabolism - Puccinia graminis
KEGG pathway pgr00920
Organism: Puccinia graminis (Eukaryotes > Fungi > Basidiomycetes > Pucciniomycetes)
Derived from the reference map by orthology, which does not show that the pathway is active here.
Class: Metabolism > Energy metabolism

Reactions:
O-Acetyl-L-serine + Hydrogen sulfide => L-Cysteine. O-Acetyl-L-serine + Hydrogen sulfide <=> L-Cysteine + Acetate (R00897, EC 2.5.1.47). Catalysed by cysteine synthase: PGTG_07545, PGTG_10164.
3'-Phosphoadenylyl sulfate => Adenylyl sulfate. 3'-Phosphoadenylyl sulfate + H2O <=> Adenylyl sulfate + Orthophosphate (R00508, EC 3.1.3.7). Catalysed by 3'(2'), 5'-bisphosphate nucleotidase: PGTG_08711.
O-Succinyl-L-homoserine + Hydrogen sulfide => Succinate + L-Homocysteine. O-Succinyl-L-homoserine + Hydrogen sulfide <=> L-Homocysteine + Succinate (R01288, EC 2.5.1.48). Catalysed by cystathionine gamma-synthase: PGTG_08342.
Thiosulfate => Sulfite. Thiosulfate + Cyanide ion <=> Sulfite + Thiocyanate (R01931, EC 2.8.1.1). Catalysed by thiosulfate/3-mercaptopyruvate sulfurtransferase: PGTG_09551.
L-Homoserine => O-Succinyl-L-homoserine. Succinyl-CoA + L-Homoserine <=> CoA + O-Succinyl-L-homoserine (R01777, EC 2.3.1.46). Catalysed by homoserine O-acetyltransferase/O-succinyltransferase: PGTG_03731.
